Organism: Bifidobacterium choerinum. Proteins placed by automatic annotation (unreviewed entries).

Sub-pathway: UDP-alpha-D-glucuronate from UDP-alpha-D-glucose
Step 1 of 1: UDP-glucose 6-dehydrogenase (EC 1.1.1.22). Genes: BCHO_0677 (A0A087AE03)
  UDP-alpha-D-glucose + 2 NAD(+) + H2O = UDP-alpha-D-glucuronate + 2 NADH + 3 H(+) [RHEA:23596]

Pathway: UDP-alpha-D-glucuronate biosynthesis (nucleotide-sugar biosynthesis) in Bifidobacterium choerinum.
